# Steroid degradation - Sulfobacillus thermotolerans
KEGG pathway sthr00984
Organism: Sulfobacillus thermotolerans (Prokaryotes > Bacteria > Clostridia > Sulfobacillus)
Derived from the reference map by orthology, which does not show that the pathway is active here.
Class: Metabolism > Xenobiotics biodegradation and metabolism

Reactions
* 3-[(3aS,4S,5R,7aS)-5-Hydroxy-7a-methyl-1-oxooctahydro-1H-inden-4-yl]-3-oxopropanoyl-CoA => Acetyl-CoA + (3aS,4S,5R,7aS)-5-Hydroxy-7a-methyl-1-oxooctahydro-1H-indene-4-carboxyl-CoA. 3-[(3aS,4S,5R,7aS)-5-Hydroxy-7a-methyl-1-oxooctahydro-1H-inden-4-yl]-3-oxopropanoyl-CoA + CoA <=> (3aS,4S,5R,7aS)-5-Hydroxy-7a-methyl-1-oxooctahydro-1H-indene-4-carboxyl-CoA + Acetyl-CoA (R13479, EC 2.3.1.16). Catalysed by acetyl-CoA acyltransferase: BXT84_07390.
* 9-Carboxy-6-methyl-3,7-dioxononanoyl-CoA => Acetyl-CoA + 7-Carboxy-4-methyl-5-oxoheptanoyl-CoA. 9-Carboxy-6-methyl-3,7-dioxononanoyl-CoA + CoA <=> 7-Carboxy-4-methyl-5-oxoheptanoyl-CoA + Acetyl-CoA (R13483, EC 2.3.1.16). Catalysed by acetyl-CoA acyltransferase: BXT84_07390.
* 3,24-Dioxocholest-4-en-26-oyl-CoA => Propanoyl-CoA + 3-Oxochol-4-en-24-oyl-CoA. 3,24-Dioxocholest-4-en-26-oyl-CoA + CoA <=> 3-Oxochol-4-en-24-oyl-CoA + Propanoyl-CoA (R13467, EC 2.3.1.16). Catalysed by acetyl-CoA acyltransferase: BXT84_07390.
* 3,22-Dioxochol-4-en-24-oyl-CoA => Acetyl-CoA + 3-Oxopregnene-20-carboxyl-CoA. 3,22-Dioxochol-4-en-24-oyl-CoA + CoA <=> 3-Oxopregnene-20-carboxyl-CoA + Acetyl-CoA (R13471, EC 2.3.1.16). Catalysed by acetyl-CoA acyltransferase: BXT84_07390.
